A pathway in Mus musculus.

Interactions (the order is not curated; it follows the arrows of the diagram):
1. (Eif2b3, Eif2b4, Eif2b1, Eif2b2, Eif2b5) -> (Eif2s2, Eif2s3x, Eif2s1)
2. Eef2k -> Eef2
3. (Eif2ak1, Eif2ak2, Eif2ak3) -| (Eif2s2, Eif2s3x, Eif2s1)
4. Eif6 -| Recruitment of 60S subunit and first peptide bond
5. Eif5a -> AUG
6. (Eif4ebp1, Eif4ebp2, Eif4ebp3) -| Eif4e

Also drawn, without a connecting line: (EIF1AY, Eif5b, Eif1ax); Elongation (Eef1a1, Eef1b2, Eef1a2, Eef1g, Eef1d); (Paip1, Pabpc1); (Eif4g3, Eif4g1); Eif1; (Eif3b, Eif3h, Cluh, Eif3i, Eif3g, Eif3d, Eif3j2, Eif3e, Eif3c, Eif3a, Eif3f); (Eif4a1, Eif4b, Eif4h, EIF4A2); Termination (Etf1, Gspt2)

Genes and proteins (49): Eif2ak1, Etf1, Eif4ebp1, Eif2b3, Gspt2, Eif1, Eef1a1, Paip1, Eif4a1, Eif3b, Eif4g3, Eif3h, Eif5, Cluh, Eif2s2, Eif4b, Eif4h, Eif2s3x, Eif2b4, Eif4ebp2, Eif6, Eif3i, Eif2ak2, Eif2b1, Eif4g1, Eif5b, Eef1b2, Eef1a2, Pabpc1, Eif3g, Eif3d, Eef1g, Eif2s1, Eif3j2, Eef2k, Eif2b2, Eif4a2, Eif4e, Eef2, Eif4ebp3, Eif3e, Eef1d, Eif3c, Eif3a, Eif2b5, Eif2ak3, Eif5a, Eif3f, Eif1ax

Pathway name: Translation factors
Mus musculus pathway, WikiPathways WP107
This pathway was inferred from Homo sapiens pathway WP107.gpml (WP107_r137517) with a 94.0% conversion rate.
Classified as: translation pathway

Protein synthesis is the ultimate step of gene expression and a key control point for regulation. In particular, it enables cells to rapidly manipulate protein production without new mRNA synthesis, processing, or export. This pathway gives an overview of the translation factors involved in this process.

Proteins on this pathway have targeted assays available via the CPTAC Assay Portal.

Diagram labels: Initiation; Binds aminoacyl-tRNA; Translocation; 60S Subunit; Guanine Nucleotide Exchange; 40S Subunit; Recruitment of 43S Pre-initiation Complex; scanning; Cap Binding Complex
Notes on components:
- Eif2ak2: now E2K2 HUMAN
- Eif4g1: TrEMBL accession number O43177 refers to same protein.
References:
- Dever TE (2002) Gene-specific regulation by general translation factors. Cell. PMID 11909525